A KEGG organism pathway
Organism: Rissa tridactyla (black-legged kittiwake) (Eukaryotes > Animals > Birds > other Neoaves)
Genes are placed on KEGG's reference pathway by orthology. The organism may not use every step.

## Reaction sequence 1 (genes listed for only part of it)
(1) Heparan sulfate <=> (GlcA)2 (GlcN)1 (GlcNAc)1 (LIdoA)1 (S)4. Heparan sulfate + H2O <=> Heparan sulfate + G13034 (R07811, EC 3.2.1.166, 3.2.1.-). Catalysed by heparanase: HPSE (128910337); heparanase 2: HPSE2 (128911389).
(2) (GlcA)2 (GlcN)1 (GlcNAc)1 (LIdoA)1 (S)4 => (GlcA)2 (GlcN)1 (GlcNAc)1 (LIdoA)1 (S)3. G13034 + H2O <=> G13035 + Sulfate (R07812, EC 3.1.6.13). Catalysed by iduronate 2-sulfatase: IDS (128915273).
(3) (GlcA)2 (GlcN)1 (GlcNAc)1 (LIdoA)1 (S)3 => (GlcA)2 (GlcN)1 (GlcNAc)1 (S)3. G13035 + H2O <=> G13036 + L-Iduronic acid (R07813, EC 3.2.1.76). Catalysed by L-iduronidase: IDUA (128902530).
(4) (GlcA)2 (GlcN)1 (GlcNAc)1 (S)3 => (GlcA)2 (GlcN)1 (GlcNAc)1 (S)2. G13036 + H2O <=> G13037 + Sulfate (R07814, EC 3.10.1.1). Catalysed by N-sulfoglucosamine sulfohydrolase: SGSH (128917752).
(5) (GlcA)2 (GlcN)1 (GlcNAc)1 (S)2 => (GlcA)2 (GlcNAc)2 (S)2. Acetyl-CoA + G13037 <=> CoA + G13038 (R07815, EC 2.3.1.78). Catalysed by heparan-alpha-glucosaminide N-acetyltransferase: HGSNAT (128910104).
(6) (GlcA)2 (GlcNAc)2 (S)2 => (GlcA)2 (GlcNAc)1 (S)2. G13038 + H2O <=> G13039 + N-Acetyl-D-glucosamine (R07816, EC 3.2.1.50). Catalysed by alpha-N-acetylglucosaminidase: NAGLU (128919341).
(7) (GlcA)2 (GlcNAc)1 (S)2 => (GlcA)2 (GlcNAc)1 (S)1. Reaction R07817. No gene is listed for this step.
(8) (GlcA)2 (GlcNAc)1 (S)1 => (GlcA)1 (GlcNAc)1 (S)1. G13040 + H2O <=> G09660 + D-Glucuronate (R07818, EC 3.2.1.31). Catalysed by beta-glucuronidase: GUSB (128912356).
(9) (GlcA)1 (GlcNAc)1 (S)1 => (GlcA)1 (GlcNAc)1. G09660 + H2O <=> G02632 + Sulfate (R07819, EC 3.1.6.14). Catalysed by N-acetylglucosamine-6-sulfatase: GNS (128902098).

## Reaction sequence 2 (genes listed for only part of it)
(1) Keratan sulfate => (Gal)2 (GlcNAc)2 (S)3. Reaction R07805. No gene is listed for this step.
(2) (Gal)2 (GlcNAc)2 (S)3 => (Gal)2 (GlcNAc)2 (S)2. G01945 + H2O <=> G01977 + Sulfate (R07806, EC 3.1.6.4). Catalysed by N-acetylgalactosamine-6-sulfatase: GALNS (128908466).
(3) (Gal)2 (GlcNAc)2 (S)2 => (Gal)1 (GlcNAc)2 (S)2. G01977 + H2O <=> G13073 + D-Galactose (R07807, EC 3.2.1.23). Catalysed by beta-galactosidase: GLB1 (128905389).
(4) (Gal)1 (GlcNAc)2 (S)2 => (Gal)1 (GlcNAc)2 (S)1. G13073 + H2O <=> G13074 + Sulfate (R07808, EC 3.1.6.14). Catalysed by N-acetylglucosamine-6-sulfatase: GNS.
(5) (Gal)1 (GlcNAc)2 (S)1 => (Gal)1 (GlcNAc)1 (S)1. G13074 + H2O <=> G01391 + N-Acetyl-D-glucosamine (R07809, EC 3.2.1.52). Catalysed by hexosaminidase: HEXB (128902278), HEXA (128915197).
* Alternative to steps 4-5: (Gal)1 (GlcNAc)2 (S)2 => (Gal)1 (GlcNAc)1 (S)1. G13073 + H2O <=> G01391 + N-Acetyl-D-glucosamine 6-sulfate (R07810, EC 3.2.1.52). Catalysed by hexosaminidase: HEXB, HEXA.

## Reaction sequence 3 (genes listed for only part of it)
(1) Dermatan sulfate => (GalNAc)2 (GlcA)1 (LIdoA)1 (S)3. Reaction R07820. No gene is listed for this step.
(2) (GalNAc)2 (GlcA)1 (LIdoA)1 (S)3 => (GalNAc)2 (GlcA)1 (LIdoA)1 (S)2. G13041 + H2O <=> G13042 + Sulfate (R07821, EC 3.1.6.13). Catalysed by iduronate 2-sulfatase: IDS.
(3) (GalNAc)2 (GlcA)1 (LIdoA)1 (S)2 => (GalNAc)2 (GlcA)1 (S)2. G13042 + H2O <=> G12336 + L-Iduronic acid (R07822, EC 3.2.1.76). Catalysed by L-iduronidase: IDUA.
(4) (GalNAc)2 (GlcA)1 (S)2 => (GalNAc)2 (GlcA)1 (S)1. G12336 + H2O <=> G13043 + Sulfate (R07823, EC 3.1.6.12). Catalysed by arylsulfatase B: ARSB (128902884).
(5) (GalNAc)2 (GlcA)1 (S)1 => DWA-2. G13043 + H2O <=> DWA-2 + N-Acetylgalactosamine (R07824, EC 3.2.1.35). Catalysed by hyaluronoglucosaminidase: SPAM1 (128904243), 128915746, HYAL2 (128915781), HYAL1 (128915782), 128917799.

## Further reactions
* (GalNAc)2 (GlcA)1 (S)2 => DWA-2. G12336 + H2O <=> DWA-2 + N-Acetylgalactosamine 4-sulfate (R07825, EC 3.2.1.35). Catalysed by hyaluronoglucosaminidase: SPAM1, 128915746, HYAL2, HYAL1, 128917799.
* Hyaluronic acid => (GlcA)2 (GlcNAc)2. Hyaluronic acid + H2O <=> Hyaluronic acid + G00526 (R10905, EC 3.2.1.35). Catalysed by hyaluronoglucosaminidase: SPAM1, 128915746, HYAL2, HYAL1, 128917799.
* (GlcA)2 (GlcNAc)2 => (GlcA)1 (GlcNAc)2. G00526 + H2O <=> G00711 + D-Glucuronate (R10830, EC 3.2.1.31). Catalysed by beta-glucuronidase: GUSB.

Name of this pathway: Glycosaminoglycan degradation - Rissa tridactyla (black-legged kittiwake)
KEGG pathway rtd00531
Class: Metabolism > Glycan biosynthesis and metabolism

## Modules complete in this genome
* Dermatan sulfate degradation (M00076)
* Chondroitin sulfate degradation (M00077)
* Heparan sulfate degradation (M00078)
* Keratan sulfate degradation (M00079)
